# Nucleotide metabolism > purines > salvage pathway > hypoxanthine/guanine phosphoribosyltransferase

Organism: Oryza sativa ssp. indica
Source: MapMan bin assignment (PLAZA 5.0)

Genes assigned to this bin (1):
- OsR498G0509872600.01

Identifier: 6.1.3.2
Parent bin: Nucleotide metabolism > purines > salvage pathway
